MapMan bin: Cell cycle organisation > organelle division > mitochondrion and peroxisome division > division factor (PMD)
Species: Utricularia gibba
Database: MapMan bin assignment (PLAZA 5.0)
Identifier: 13.6.2.3
Parent bin: Cell cycle organisation > organelle division > mitochondrion and peroxisome division

Genes assigned to this bin (2):
- unitig_46.g18281
- unitig_747.g21610
